BMP2
Organism: Homo sapiens
Evidence: text mining, prediction, high-throughput screens or automatic expansion of pathway diagrams; not curated as such by hand
Identifier: P12643
Protein name: Bone morphogenetic protein 2

Text-mined or predicted regulation:
1. SMAD1 (SMAD family member 1) induces transcription of BMP2 [ExTRI; PMID 11585340, 11786386, 14551209, 19836350, 21471203, 22072987]
2. MEF2C (Myocyte-specific enhancer factor 2C) induces transcription of BMP2 [ExTRI, GEREDB; PMID 20412016, 23314833, 23632743, 24866243]
3. DLX3 (Homeobox protein DLX-3) induces transcription of BMP2 [ExTRI; PMID 11788714, 21503878, 24647893]
4. TBX5 (T-box transcription factor TBX5) induces transcription of BMP2 [ExTRI; PMID 10814523, 23632743, 24866243]
5. DLX5 (Homeobox protein DLX-5) induces transcription of BMP2 [ExTRI; PMID 12815054, 19836350]
6. FOS (Protein c-Fos) induces transcription of BMP2 [ExTRI, GEREDB; PMID 18495116, 19009553]
7. FOSB+JUN complex induces transcription of BMP2 [ExTRI, GEREDB; PMID 18495116, 19009553]
8. FOSB+JUNB complex induces transcription of BMP2 [ExTRI, GEREDB; PMID 18495116, 19009553]
9. FOSB+JUND complex induces transcription of BMP2 [ExTRI, GEREDB; PMID 18495116, 19009553]
10. FOSL1+JUN complex induces transcription of BMP2 [ExTRI, GEREDB; PMID 18495116, 19009553]
11. FOSL1+JUNB complex induces transcription of BMP2 [ExTRI, GEREDB; PMID 18495116, 19009553]
12. FOSL1+JUND complex induces transcription of BMP2 [ExTRI, GEREDB; PMID 18495116, 19009553]
13. FOSL2+JUN complex induces transcription of BMP2 [ExTRI, GEREDB; PMID 18495116, 19009553]
14. FOSL2+JUNB complex induces transcription of BMP2 [ExTRI, GEREDB; PMID 18495116, 19009553]
15. FOSL2+JUND complex induces transcription of BMP2 [ExTRI, GEREDB; PMID 18495116, 19009553]
16. FOS+JUN complex induces transcription of BMP2 [ExTRI, GEREDB; PMID 18495116, 19009553]
17. FOS+JUNB complex induces transcription of BMP2 [ExTRI, GEREDB; PMID 18495116, 19009553]
18. FOS+JUND complex induces transcription of BMP2 [ExTRI, GEREDB; PMID 18495116, 19009553]
19. GATA4 (Transcription factor GATA-4) induces transcription of BMP2 [ExTRI; PMID 23632743, 24866243]
20. JUN complex induces transcription of BMP2 [ExTRI, GEREDB; PMID 18495116, 19009553]
21. JUN (Transcription factor Jun) induces transcription of BMP2 [ExTRI, GEREDB; PMID 18495116, 19009553]
22. JUNB complex induces transcription of BMP2 [ExTRI, GEREDB; PMID 18495116, 19009553]
23. JUNB+JUND complex induces transcription of BMP2 [ExTRI, GEREDB; PMID 18495116, 19009553]
24. JUND complex induces transcription of BMP2 [ExTRI, GEREDB; PMID 18495116, 19009553]
25. JUN+JUNB complex induces transcription of BMP2 [ExTRI, GEREDB; PMID 18495116, 19009553]
26. JUN+JUND complex induces transcription of BMP2 [ExTRI, GEREDB; PMID 18495116, 19009553]
27. AIRE (Autoimmune regulator) induces transcription of BMP2 [ExTRI; PMID 23850677]
28. BARX1 (Homeobox protein BarH-like 1) induces transcription of BMP2 [ExTRI; PMID 18407260]
29. ESR2 (Estrogen receptor beta) induces transcription of BMP2 [ExTRI; PMID 12511606]
30. FOXA1 (Hepatocyte nuclear factor 3-alpha) induces transcription of BMP2 [GEREDB, PAZAR, DoRothEA confidence D; PMID 17513867]
31. FOXL1 (Forkhead box protein L1) induces transcription of BMP2 [ExTRI; PMID 9203584]
32. GATA3 (Trans-acting T-cell-specific transcription factor GATA-3) induces transcription of BMP2 [ExTRI; PMID 19924793]
33. GATA6 (Transcription factor GATA-6) induces transcription of BMP2 [ExTRI; PMID 22855527]
34. HAND2 (Heart- and neural crest derivatives-expressed protein 2) induces transcription of BMP2 [ExTRI; PMID 18407260]
35. HBP1 (HMG box-containing protein 1) induces transcription of BMP2 [ExTRI; PMID 23928875]
36. HNF4A (Hepatocyte nuclear factor 4-alpha) induces transcription of BMP2 [ExTRI, PAZAR, DoRothEA confidence D; PMID 23032104]
37. HOXC8 (Homeobox protein Hox-C8) induces transcription of BMP2 [ExTRI; PMID 19214787]
38. HOXD13 (Homeobox protein Hox-D13) induces transcription of BMP2 [ExTRI; PMID 18407260]
39. ID3 (DNA-binding protein inhibitor ID-3) induces transcription of BMP2 [ExTRI; PMID 21056086]
40. MEF2A (Myocyte-specific enhancer factor 2A) induces transcription of BMP2 [ExTRI, GEREDB; PMID 12663654]
41. NKX2-5 (Homeobox protein Nkx-2.5) induces transcription of BMP2 [ExTRI; PMID 24866243]
42. NR2F2 (COUP transcription factor 2) induces transcription of BMP2 [ExTRI; PMID 22493443]
43. RBPJ (Recombining binding protein suppressor of hairless) induces transcription of BMP2 [ExTRI; PMID 21471203]
44. SMAD9 (SMAD family member 9) induces transcription of BMP2 [ExTRI; PMID 17293449]
45. SP7 (Transcription factor Sp7) induces transcription of BMP2 [ExTRI; PMID 19836350]
46. TP53 (Cellular tumor antigen p53) induces transcription of BMP2 [GEREDB, PAZAR, DoRothEA confidence D; PMID 15994055]
47. VDR (Vitamin D3 receptor) induces transcription of BMP2 [ExTRI; PMID 23620751]
48. ZBTB16 (Zinc finger and BTB domain-containing protein 16) induces transcription of BMP2 [ExTRI; PMID 9582307]
49. ZNF354C (Zinc finger protein 354C) induces transcription of BMP2 [ExTRI; PMID 16880529]
50. Transcription factors without a cited paper, each regulates transcription of BMP2: CEBPA, CTCF, GATA2, MITF, PRDM14, SOX2, STAT1, TFAP2C [PAZAR, DoRothEA confidence D]; EOMES [ReMap, DoRothEA confidence D]